EMBL GEMs Deinococcus deserti VCD115: Purine metabolism
Organism: Deinococcus deserti VCD115
4 reactions and 3 genes.
The model file names no subsystems; reactions are grouped by the subsystem or pathway that their identifiers have in BiGG, VMH, KEGG or MetaCyc, so a group may be only a fragment of its pathway.

- Allantoin [extracellular space] + H+ [extracellular space] <=> Allantoin [cytosol] + H+ [cytosol]. Allantoin transport in via proton symport, no gene assigned.
- ATP + Deoxyadenosine => ADP + DAMP + H+ in the cytosol. Deoxyadenosine kinase (EC 2.7.1.76), encoded by WP_012694304.1.
- ATP + Deoxyguanosine => ADP + DGMP + H+ in the cytosol. Deoxyguanosine kinase (EC 2.7.1.113, 2.7.1.145, 2.7.1.74), encoded by WP_012694303.1.
- ATP + IDP => ADP + ITP in the cytosol. Nucleoside diphosphate kinase  ATPIDP (EC 2.7.4.6), encoded by WP_012692770.1.